NHP2: predicted functional interactions
Reactome functional interaction network. Organism: Homo sapiens.

- NHP2 has a predicted functional interaction (classifier score) with DDX21 (0.91), DDX51 (0.92), EFTUD2 (0.88), EMG1 (0.90), FBL (0.98), FBLL1 (0.90), GNL3L (0.90), HMBOX1 (0.94), KRR1 (0.92), LYAR (0.92), MRTO4 (0.88), NAF1 (0.97), NOC4L (0.94), NOLC1 (0.96), NOP2 (0.92), NOP56 (0.98), NOP58 (0.99), PDCD11 (0.92), PIH1D1 (0.89), POP4 (0.89), RPL7 (0.88), RPLP0 (0.88), RPP38 (0.89), RRP1B (0.89), SHQ1 (0.88), TBL3 (0.93), UTP14A (0.90), UTP18 (0.89), UTP23 (0.96), UTP6 (0.92), XPO1 (0.93).